Strigolactone signaling

Organism: Selaginella moellendorffii
Source: Plant Reactome R-SMO-5654828; GO: response to strigolactone (GO:1902347)

Inferred computationally, by protein orthology, from the curated rice pathway; names of forms and residue numbers follow that pathway's proteins.

Parent pathway: Hormone signaling, transport, and metabolism; Shoot gravitropism: development, growth, and architecture of shoot in response to gravity
Child pathways:
- Strigolactone biosynthesis

Steps (the source gives no order):

Step 1. Formation of D53 repressor complex
Equation: D53/D3 complex + Homologues of TPL/TPR1 (Os01g0254100) -> D3/D53/TPR:TPL complex
Compartment: nucleoplasm
Where:
  D53/D3 complex = complex of Homologues of DWARF3 (D3), Ghost homologue of DWARF53 (D53)
  Homologues of DWARF3 (D3) = any of MAX2-2, MAX2-1
  Homologues of TPL/TPR1 (Os01g0254100) = any of LOC9632805, TPLb-1, TPLa-1, TPLb-2, LOC9647139, LOC9633881
  D3/D53/TPR:TPL complex = complex of Homologues of TPL/TPR1 (Os01g0254100), D53/D3 complex

Step 2. proteosome mediated degradation of D53
Equation: D53/Ubiquitination complex -> proteosome mediated degraded D53
Compartment: nucleoplasm
Where:
  D53/Ubiquitination complex = complex of Homologues of DWARF3 (D3), Ghost homologue of DWARF53 (D53), Ubiquitination complex, Ghost homologue of E2

Genes (sub-pathways included) (14): CYP711A17, LOC9632805, LOC9633881, LOC9644735, LOC9647139, LOC9653889, MAX1-2, MAX2-1, MAX2-2, MAX4-1, MAX4-2, TPLa-1, TPLb-1, TPLb-2